Organism: Homo sapiens

Components:
- PYCR1 (Pyrroline-5-carboxylate reductase 1, mitochondrial, UniProt P32322)
- OXA1L (Mitochondrial inner membrane protein OXA1L, UniProt Q15070)
- TIMM50 (Mitochondrial import inner membrane translocase subunit TIM50, UniProt Q3ZCQ8)
- COQ8A (Atypical kinase COQ8A, mitochondrial, UniProt Q8NI60)
- GCDH (Glutaryl-CoA dehydrogenase, mitochondrial, UniProt Q92947)
- RNF5 (E3 ubiquitin-protein ligase RNF5, UniProt Q99942)
- UNC45A (Protein unc-45 homolog A, UniProt Q9H3U1)
- AASS (Alpha-aminoadipic semialdehyde synthase, mitochondrial, UniProt Q9UDR5)
- AFG3L2 (Mitochondrial inner membrane m-AAA protease component AFG3L2, UniProt Q9Y4W6)

hu.MAP: huMAP3_09247.1
Evidence: machine learning method evidence used in automatic assertion (ECO:0008004)

Complex: Predicted complex AASS-AFG3L2-COQ8A-GCDH and others
Complex Portal accession: CPX-23621